A KEGG organism pathway
Organism: Pectobacterium quasiaquaticum (Prokaryotes > Bacteria > Enterobacteria > Pectobacterium)
Genes are placed on KEGG's reference pathway by orthology. The organism may not use every step.

## Reactions
  Urea => Urea-1-carboxylate. ATP + Urea + HCO3- <=> ADP + Orthophosphate + Urea-1-carboxylate (R00774, EC 6.3.4.6). Catalysed by urea/guanidine carboxylase: uca (IG609_010660), uca (IG609_011315).
  Urea-1-carboxylate => CO2. Urea-1-carboxylate + H2O <=> 2 CO2 + 2 Ammonia (R00005, EC 3.5.1.54). Catalysed by allophanate hydrolase: atzF (IG609_010665).
  ATP + Guanidine + HCO3- <=> ADP + Orthophosphate + Carboxyguanidine (R13626, EC 6.3.4.26). Catalysed by urea/guanidine carboxylase: uca.

This pathway is Atrazine degradation - Pectobacterium quasiaquaticum.
KEGG pathway pqu00791
Class: Metabolism > Xenobiotics biodegradation and metabolism
